Galactose metabolism in Candidatus Lachnocurva vaginae
Subsystem of 699240.12 (emmamglass/Bacterial_Pathogens_GENRE_Database), a genome-scale metabolic model of Candidatus Lachnocurva vaginae. It holds 11 reactions and 8 genes.
The model file names no subsystems; reactions are grouped by the subsystem or pathway that their identifiers have in BiGG, VMH, KEGG or MetaCyc, so a group may be only a fragment of its pathway.
Identifiers like aft:BBF96_13950 are KEGG genes, often of other species, which seem to stand in for this genome's matching genes.

1. Sucrose Alpha-Glucohydrolase, EC 3.2.1.10, 3.2.1.20, 3.2.1.26
   Sucrose + H2O ⇌ D-Fructose + ALPHA-D-GLUCOSE  (cytosol)
   Genes: aft:BBF96_13950 or cpat:CLPA_c31850

2. Lactose galactohydrolase, EC 3.2.1.108
   beta-Lactose + H2O ⇌ beta D-Galactose + ALPHA-D-GLUCOSE  (cytosol)
   Genes: lrs:PX52LOC_03356

3. CTP:D-Tagatose 6-phosphate 1-phosphotransferase, EC 2.7.1.11
   D-Tagatose 6-phosphate + CTP ⇌ CDP + D-Tagatose 1,6-biphosphate + H+  (cytosol)
   Genes: rix:RO1_25700

4. ITP:D-Tagatose 6-phosphate 1-phosphotransferase, EC 2.7.1.11
   ITP + D-Tagatose 6-phosphate ⇌ IDP + H+ + D-Tagatose 1,6-biphosphate  (cytosol)
   Genes: rix:RO1_25700

5. UTP:D-Tagatose 6-phosphate 1-phosphotransferase, EC 2.7.1.11
   UTP + D-Tagatose 6-phosphate ⇌ UDP + H+ + D-Tagatose 1,6-biphosphate  (cytosol)
   Genes: rix:RO1_25700

6. ATP:D-tagatose-6-phosphate 1-phosphotransferase, EC 2.7.1.11, 2.7.1.144, 2.7.1.56
   ATP + D-Tagatose 6-phosphate ⇌ ADP + H+ + D-Tagatose 1,6-biphosphate  (cytosol)
   Genes: rix:RO1_25700

7. Galactan Galactohydrolase, EC 3.2.1.145, 3.2.1.23
   H2O → beta D-Galactose  (cytosol)
   Genes: arh:AHiyo8_44430 or lrs:PX52LOC_03356

8. Protein-N(pai)-phosphohistidine:N-Acetyl-D-galactosamine N(pai)-phosphotransferase, EC 2.7.1.69
   N-Acetyl-beta-D-galactosamine + Protein N-pros-phosphohistidine ⇌ N-Acetyl-D-galactosamine 6-phosphate + Protein histidine  (cytosol)
   Genes: sip:N597_00370

9. Protein-N(Pai)-Phosphohistidine:D-Galactosamine N(Pai)-Phosphotransferase, EC 2.7.1.69
   D-Chondrosamine + Protein N-pros-phosphohistidine ⇌ D-Galactosamine 6-phosphate + Protein histidine  (cytosol)
   Genes: sip:N597_00370

10. 4-epimerase, EC 5.1.3.2
   UDP-glucose ⇌ UDP-galactose  (cytosol)
   Genes: blab:EYS05_02430

11. UDP-D-galactopyranose furanomutase, EC 5.4.99.9
   UDP-galactose ⇌ UDP-D-galacto-1,4-furanose  (cytosol)
   Genes: blau:DQQ01_10475